N-acetylmuramate degradation in Auraticoccus monumenti

Class: Amino-sugar metabolism. Proteins placed by automatic annotation (unreviewed entries).

Member: N-acetylmuramic acid 6-phosphate etherase (EC 4.2.1.126). Genes: murQ (SAMN04489747_0447, A0A1G6SY99)
  N-acetyl-D-muramate 6-phosphate + H2O = N-acetyl-D-glucosamine 6-phosphate + (R)-lactate [RHEA:26410]
